N-acetylneuraminate metabolism in Neisseria weaveri

Class: Amino-sugar metabolism. Proteins placed by automatic annotation (unreviewed entries).

Member: N-acylneuraminate cytidylyltransferase (EC 2.7.7.43). Genes: NCTC12742_00981 (A0A3S5F9Q5)
  an N-acylneuraminate + CTP = a CMP-N-acyl-beta-neuraminate + diphosphate [RHEA:11344]
